L-lysine biosynthesis via DAP pathway in Gordonia spumicola

Class: Amino-acid biosynthesis. Proteins placed by automatic annotation (unreviewed entries).

Sub-pathway: (S)-tetrahydrodipicolinate from L-aspartate
Step 1 of 4: aspartate kinase (EC 2.7.2.4). Genes: ask (nbrc107696_19430, A0A7I9V863)
  L-aspartate + ATP = 4-phospho-L-aspartate + ADP [RHEA:23776]
Step 2 of 4: aspartate-semialdehyde dehydrogenase (EC 1.2.1.11). Genes: asd (nbrc107696_19420, A0A7I9V7Y1)
  L-aspartate 4-semialdehyde + phosphate + NADP(+) = 4-phospho-L-aspartate + NADPH + H(+) [RHEA:24284]
Step 3 of 4: 4-hydroxy-tetrahydrodipicolinate synthase (EC 4.3.3.7). Genes: dapA_1 (nbrc107696_13180, A0A7I9V6Q6), dapA_2 (nbrc107696_30000, A0A7I9VBA5)
  L-aspartate 4-semialdehyde + pyruvate = (2S,4S)-4-hydroxy-2,3,4,5-tetrahydrodipicolinate + H2O + H(+) [RHEA:34171]
Step 4 of 4: 4-hydroxy-tetrahydrodipicolinate reductase (EC 1.17.1.8). Genes: dapB (nbrc107696_29730, A0A7I9VAZ8)
  (S)-2,3,4,5-tetrahydrodipicolinate + NAD(+) + H2O = (2S,4S)-4-hydroxy-2,3,4,5-tetrahydrodipicolinate + NADH + H(+) [RHEA:35323]
  (S)-2,3,4,5-tetrahydrodipicolinate + NADP(+) + H2O = (2S,4S)-4-hydroxy-2,3,4,5-tetrahydrodipicolinate + NADPH + H(+) [RHEA:35331]

Sub-pathway: LL-2,6-diaminopimelate from (S)-tetrahydrodipicolinate (succinylase route)
Step 1 of 3: 2,3,4,5-tetrahydropyridine-2,6-dicarboxylate N-succinyltransferase (EC 2.3.1.117). Genes: dapD (nbrc107696_41820, A0A7I9VEF6)
  (S)-2,3,4,5-tetrahydrodipicolinate + succinyl-CoA + H2O = (S)-2-succinylamino-6-oxoheptanedioate + CoA [RHEA:17325]

Sub-pathway: DL-2,6-diaminopimelate from LL-2,6-diaminopimelate
Step 1 of 1: diaminopimelate epimerase (EC 5.1.1.7). Genes: dapF (nbrc107696_30230, A0A7I9VB29)
  (2S,6S)-2,6-diaminopimelate = meso-2,6-diaminopimelate [RHEA:15393]

Sub-pathway: L-lysine from DL-2,6-diaminopimelate
Step 1 of 1: diaminopimelate decarboxylase (EC 4.1.1.20). Genes: lysA (nbrc107696_25540, A0A7I9V9N8)
  meso-2,6-diaminopimelate + H(+) = L-lysine + CO2 [RHEA:15101]
